Tyrosine metabolism - Flavobacterium channae
KEGG pathway fcb00350
Organism: Flavobacterium channae (Prokaryotes > Bacteria > Bacteroidota > Flavobacterium)
The steps and any description are KEGG's general ones. This genome's genes are matched to them by orthology.
Only part of this genome's gene assignments is listed here.
Class: Metabolism > Amino acid metabolism

[Tyrosine degradation, tyrosine => homogentisate (module M00044, partly present)]
Step 1: L-Tyrosine <=> 3-(4-Hydroxyphenyl)pyruvate. L-Tyrosine + 2-Oxoglutarate <=> 3-(4-Hydroxyphenyl)pyruvate + L-Glutamate (R00734, EC 2.6.1.1, 2.6.1.9). Catalysed by aspartate aminotransferase: LOS89_03700, LOS89_10885; histidinol-phosphate aminotransferase: hisC (LOS89_06385).
Step 2: 3-(4-Hydroxyphenyl)pyruvate => Homogentisate. 3-(4-Hydroxyphenyl)pyruvate + Oxygen <=> Homogentisate + CO2 (R02521, EC 1.13.11.27). Catalysed by 4-hydroxyphenylpyruvate dioxygenase: hppD (LOS89_00550).
Step 3: Homogentisate => 4-Maleylacetoacetate. Homogentisate + Oxygen <=> 4-Maleylacetoacetate (R02519, EC 1.13.11.5). Catalysed by homogentisate 1,2-dioxygenase: LOS89_00540.
Step 4: 4-Maleylacetoacetate => 4-Fumarylacetoacetate. Reaction R03181.
Step 5: 4-Fumarylacetoacetate => Acetoacetate + Fumarate. Acetoacetate + Fumarate <=> 4-Fumarylacetoacetate + H2O (R01364, EC 3.7.1.2). Catalysed by fumarylacetoacetase: fahA (LOS89_08255).

[Further reactions]
* L-Tyrosine => Tyramine. L-Tyrosine <=> Tyramine + CO2 (R00736, EC 4.1.1.25). Catalysed by tyrosine decarboxylase / aspartate 1-decarboxylase: LOS89_00520.
* 2,5-Dihydroxybenzoate => Maleylpyruvate. 2,5-Dihydroxybenzoate + Oxygen <=> Maleylpyruvate (R02656, EC 1.13.11.4). Catalysed by gentisate 1,2-dioxygenase: LOS89_06210.
* Succinate semialdehyde => Succinate. Succinate semialdehyde + NAD+ + H2O <=> Succinate + NADH + H+ (R00713, EC 1.2.1.16). Catalysed by succinate-semialdehyde dehydrogenase / glutarate-semialdehyde dehydrogenase: LOS89_12220.
* Succinate semialdehyde => Succinate. Succinate semialdehyde + NADP+ + H2O <=> Succinate + NADPH + H+ (R00714, EC 1.2.1.16, 1.2.1.79). Catalysed by succinate-semialdehyde dehydrogenase / glutarate-semialdehyde dehydrogenase: LOS89_12220.
